16S rRNA modification in Desulfitobacterium hafniense Y51

Genome GCF_000010045.1 (Clostridia); 10 of 16 orthologous groups present.

- RsmA, 16S rRNA A1518 and A1519 N6-dimethyltransferase RsmA/KsgA/DIM1 (COG0030; EC 2.1.1.182): DSY_RS00745 (WP_005814989.1, 278 aa)
- RsmB, 16S rRNA C967 or C1407 C5-methylase, RsmB/RsmF family (COG0144; EC 2.1.1.176): DSY_RS14425 (WP_011460525.1, 453 aa)
- RsmD, 16S rRNA G966 N2-methylase RsmD (COG0742; EC 2.1.1.171): DSY_RS14325 (WP_011460510.1, 180 aa)
- RsmE, 16S rRNA U1498 N3-methylase RsmE (COG1385; EC 2.1.1.193): DSY_RS16695 (WP_011460869.1, 245 aa)
- RsmG, 16S rRNA G527 N7-methylase RsmG (COG0357; EC 2.1.1.170): DSY_RS26795 (WP_011462328.1, 239 aa)
- RmsH, 16S rRNA C1402 N4-methylase RsmH (COG0275; EC 2.1.1.199): DSY_RS15580 (WP_011460703.1, 310 aa)
- RsmI, 16S rRNA C1402 (ribose-2'-O) methylase RsmI (COG0313; EC 2.1.1.198): DSY_RS00695 (WP_005815011.1, 286 aa)
- RimM, 16S rRNA maturation factor RimM (COG0806): DSY_RS13930 (WP_005813199.1, 170 aa)
- RsuA, 16S rRNA U516 or 23S rRNA U2605 pseudouridylate synthase RsuA (COG1187; EC 5.4.99.19): DSY_RS12280 (WP_011460221.1, 257 aa)
- YbeY, 16S rRNA maturation RNase YbeY (COG0319): DSY_RS16605 (WP_005816440.1, 157 aa)
Not found in this genome: RsmC (COG2813), IMP4 (COG2136), Nop10 (COG2260), Tsr3 (COG2042), GAR1 (COG3277), RlmE (COG0293)
